A KEGG organism pathway
Organism: Oceaniferula spumae (Prokaryotes > Bacteria > Verrucomicrobiota > Oceaniferula)
Derived from the reference map by orthology, which does not show that the pathway is active here.

Reactions:
* dTDP-glucose => dTDP-4-oxo-6-deoxy-D-glucose. dTDP-glucose <=> dTDP-4-oxo-6-deoxy-D-glucose + H2O (R06513, EC 4.2.1.46). Catalysed by dTDP-glucose 4,6-dehydratase: rfbB-2 (NT6N_26620).
* (S)-4-Hydroxymandelate => 4-Hydroxyphenylglyoxylate. (S)-4-Hydroxymandelate + Oxygen <=> 4-Hydroxyphenylglyoxylate + Hydrogen peroxide (R06633, EC 1.1.3.46). Catalysed by 4-hydroxymandelate oxidase: NT6N_33280.

The pathway described above: Biosynthesis of vancomycin group antibiotics - Oceaniferula spumae
KEGG pathway osu01055
Class: Metabolism > Metabolism of terpenoids and polyketides
